# Cellular respiration > tricarboxylic acid cycle > 2-oxoglutarate dehydrogenase complex > component E1

Organism: Selaginella moellendorffii
Source: MapMan bin assignment (PLAZA 5.0)

Genes assigned to this bin (3):
- SMO115G0324
- SMO351G0422
- SMO018G0001

Identifier: 2.3.4.1
Parent bin: Cellular respiration > tricarboxylic acid cycle > 2-oxoglutarate dehydrogenase complex
